Organism: Methylobacterium currus. Proteins placed by automatic annotation (unreviewed entries).

Sub-pathway: glutathione from L-cysteine and L-glutamate
Step 2 of 2: glutathione synthase (EC 6.3.2.3). Genes: gshB (DA075_00840, A0A2R4WDP6)
  gamma-L-glutamyl-L-cysteine + glycine + ATP = glutathione + ADP + phosphate + H(+) [RHEA:13557]

Pathway: glutathione biosynthesis (sulfur metabolism) in Methylobacterium currus.
